L-methionine biosynthesis via salvage pathway in Sandarakinorhabdus cyanobacteriorum

Class: Amino-acid biosynthesis. Proteins placed by automatic annotation (unreviewed entries).

Sub-pathway: S-methyl-5-thio-alpha-D-ribose 1-phosphate from S-methyl-5'-thioadenosine (phosphorylase route)
Step 1 of 1: S-methyl-5'-thioadenosine phosphorylase (EC 2.4.2.28). Genes: mtnP (CHU93_05130, A0A255YPN5)
  S-methyl-5'-thioadenosine + phosphate = 5-(methylsulfanyl)-alpha-D-ribose 1-phosphate + adenine [RHEA:11852]
